Organism: Desulfomicrobium norvegicum. Proteins placed by automatic annotation (unreviewed entries).

Sub-pathway: CDP-diacylglycerol from sn-glycerol 3-phosphate
Step 3 of 3: phosphatidate cytidylyltransferase (EC 2.7.7.41). Genes: SAMN05421830_11571 (A0A8G2C5K9), SAMN05421830_10372 (A0A8G2F7D5)
  a 1,2-diacyl-sn-glycero-3-phosphate + CTP + H(+) = a CDP-1,2-diacyl-sn-glycerol + diphosphate [RHEA:16229]

Pathway: CDP-diacylglycerol biosynthesis (phospholipid metabolism) in Desulfomicrobium norvegicum.
